Olfactory transduction - Eumetopias jubatus (Steller sea lion)
KEGG pathway eju04740
Organism: Eumetopias jubatus (Steller sea lion) (Eukaryotes > Animals > Mammals > Carnivora)
Derived from the reference map by orthology, which does not show that the pathway is active here.
Class: Organismal Systems > Sensory system

Within the compact cilia of the olfactory receptor neurons (ORNs) a cascade of enzymatic activity transduces the binding of an odorant molecule to a receptor into an electrical signal that can be transmitted to the brain. Odorant molecules bind to a receptor protein (R) coupled to an olfactory specific Gs-protein (G) and activate a type III adenylyl cyclase (AC), increasing intracellular cAMP levels. cAMP targets an olfactory-specific cyclic-nucleotide gated ion channel (CNG), allowing cations, particularly Na and Ca, to flow down their electrochemical gradients into the cell, depolarizing the ORN. Furthermore, the Ca entering the cell is able to activate a Ca-activated Cl channel, which would allow Cl to flow out of the cell, thus further increasing the depolarization. Elevated intracellular Ca causes adaptation by at least two different molecular steps: inhibition of the activity of adenylyl cyclase via CAMKII-dependent phosphorylation and down-regulation of the affinity of the CNG channel to cAMP.

Interactions and regulation (reference wiring, genes placed by orthology):
* Key: -> activation, -| inhibition, => induced expression, =| repressed expression, --- binding, -+- dissociation, ..> indirect effect, -/- lost interaction, ... state change.
* OR10K1/114226035 [OLFR] -> GNAL group (GNAL, GNB1, GNG7, GNG13)
* GNAL group -> ADCY3
* ADCY3 -> 3',5'-Cyclic AMP
* 3',5'-Cyclic AMP -> CNGA2/CNGA4/CNGB1
* Calcium cation -> ANO2
* Calcium cation -> NCALD (binding/association)
* NCALD -> GUCY2D/114218609 [GUCY2D_E]
* GUCY2D/114218609 [GUCY2D_E] -> 3',5'-Cyclic GMP
* 3',5'-Cyclic GMP -> PRKG1/PRKG2; CNGA3
* GRK2/GRK3 -| OR10K1/114226035 [OLFR] (phosphorylation)
* 3',5'-Cyclic AMP -> PRKACA/PRKACB
* PRKACA/PRKACB -| OR10K1/114226035 [OLFR] (phosphorylation)
* ARRB1/ARRB2 -| OR10K1/114226035 [OLFR] (phosphorylation)
* RGS2 -| ADCY3
* 3',5'-Cyclic GMP -> PDE2A
* Calcium cation -> CALM3 group (CALM3, CALM1, CALML4, CALM2, CALML6, 114197118 [CALM], 114209406 [CALM], 114217752 [CALM], 114217770 [CALM], 114218775 [CALM]) (binding/association)
* CALM3 group -| CNGA2/CNGA4/CNGB1
* CALM3 group -> CAMK2B group (CAMK2B, CAMK2A, CAMK2G, CAMK2D, 114211871 [CAMK2]); PDE1C group (PDE1C, PDE1A, PDE1B, 114202970 [PDE1])
* CAMK2B group -| ADCY3 (phosphorylation)

Genes:
* GRK2 (114220504): beta-adrenergic receptor kinase 1 [K00910; EC 2.7.11.15]
* GRK3 (114225191): beta-adrenergic receptor kinase 2 [K00910; EC 2.7.11.15]
* CALM3 (114197096): calmodulin-3 [K02183]
* 114197118: calmodulin-like [K02183]
* CALM1 (114204978): calmodulin-1 [K02183]
* CALML4 (114206437): calmodulin-like protein 4 isoform X1 [K02183]
* 114209406: calmodulin-like [K02183]
* CALM2 (114209774): calmodulin-2 [K02183]
* CALML6 (114213217): calmodulin-like protein 6 [K02183]
* 114217752: calmodulin-like [K02183]
* 114217770: LOW QUALITY PROTEIN: calmodulin-like protein 3 [K02183]
* 114218775: calmodulin-like [K02183]
* OR10K1 (114199216): olfactory receptor 10K1 [K04257]
* 114226035: olfactory receptor 8B3 isoform X1 [K04257]
* PRKACA (114197723): cAMP-dependent protein kinase catalytic subunit alpha isoform X1 [K04345; EC 2.7.11.11]
* PRKACB (114208397): cAMP-dependent protein kinase catalytic subunit beta isoform X1 [K04345; EC 2.7.11.11]
* ARRB1 (114218593): beta-arrestin-1 isoform X1 [K04439]
* ARRB2 (114225308): beta-arrestin-2 isoform X1 [K04439]
* CAMK2B (114202281): calcium/calmodulin-dependent protein kinase type II subunit beta [K04515; EC 2.7.11.17]
* 114211871: calcium/calmodulin-dependent protein kinase type II subunit alpha-like [K04515; EC 2.7.11.17]
* CAMK2A (114211898): calcium/calmodulin-dependent protein kinase type II subunit alpha isoform X1 [K04515; EC 2.7.11.17]
* CAMK2G (114214078): calcium/calmodulin-dependent protein kinase type II subunit gamma isoform X1 [K04515; EC 2.7.11.17]
* CAMK2D (114222643): calcium/calmodulin-dependent protein kinase type II subunit delta isoform X1 [K04515; EC 2.7.11.17]
* GNB1 (114213175): guanine nucleotide-binding protein G(I)/G(S)/G(T) subunit beta-1 [K04536]
* GNG7 (114226217): guanine nucleotide-binding protein G(I)/G(S)/G(O) subunit gamma-7 [K04543]
* GNG13 (114215503): guanine nucleotide-binding protein G(I)/G(S)/G(O) subunit gamma-13 [K04547]
* GNAL (114198071): guanine nucleotide-binding protein G(olf) subunit alpha isoform X1 [K04633]
* CNGA2 (114200010): cyclic nucleotide gated channel alpha 2 [K04949]
* CNGA3 (114209858): cyclic nucleotide gated channel alpha 3 [K04950]
* CNGA4 (114219292): cyclic nucleotide gated channel alpha 4 [K04951]
* CNGB1 (114203613): cyclic nucleotide gated channel beta 1 [K04952]
* SLC8A2 (114197144): solute carrier family 8 (sodium/calcium exchanger) [K05849]
* SLC8A3 (114206836): solute carrier family 8 (sodium/calcium exchanger) [K05849]
* SLC8A1 (114219586): solute carrier family 8 (sodium/calcium exchanger) [K05849]
* PRKG1 (114210308): cGMP-dependent protein kinase 1 isoform X1 [K07376; EC 2.7.11.12]
* ADCY3 (114205853): adenylate cyclase type 3 [K08043; EC 4.6.1.1]
* 114218609: LOW QUALITY PROTEIN: olfactory guanylyl cyclase GC-D-like [K12321; EC 4.6.1.2]
* GUCY2D (114225449): retinal guanylyl cyclase 1 [K12321; EC 4.6.1.2]
* SLC24A4 (114206005): solute carrier family 24 (sodium/potassium/calcium exchanger), member 4 [K13752]
* 114202970: calcium/calmodulin-dependent 3',5'-cyclic nucleotide phosphodiesterase 1C [K13755; EC 3.1.4.17]
* PDE1C (114202971): calcium/calmodulin-dependent 3',5'-cyclic nucleotide phosphodiesterase 1C [K13755; EC 3.1.4.17]
* PDE1A (114224741): calcium/calmodulin-dependent 3',5'-cyclic nucleotide phosphodiesterase 1A isoform X1 [K13755; EC 3.1.4.17]
* PDE1B (114225818): calcium/calmodulin-dependent 3',5'-cyclic nucleotide phosphodiesterase 1B [K13755; EC 3.1.4.17]
* RGS2 (114210423): regulator of G-protein signaling 2 [K18154]
* PDE2A (114218702): cGMP-dependent 3',5'-cyclic phosphodiesterase [K18283; EC 3.1.4.17]
* PRKG2 (114224927): cGMP-dependent protein kinase 2 isoform X1 [K19477; EC 2.7.11.12]
* ANO2 (114222519): anoctamin-2 [K19497]
* NCALD (114214538): neurocalcin delta [K19695]
